L-lysine degradation via saccharopine pathway in Pneumocystis murina B123

Class: Amino-acid degradation. Proteins placed by automatic annotation (unreviewed entries).

Other members. Genes: PNEG_03283 (M7NIN5)
